Gut microbiome atlas model msp_0951: Steroid hormone biosynthesis
Organism: unclassified Alistipes (metagenomic species pangenome msp_0951)
3 reactions.
The model file names no subsystems; reactions are grouped by the subsystem or pathway that their identifiers have in BiGG, VMH, KEGG or MetaCyc, so a group may be only a fragment of its pathway.

reaction | equation | compartment | EC | gene rule | PMID
5alpha-pregnane-3,20-dione:NADP+ 5-oxidoreductase | NADPH + H+ + Progesterone -> NADP + 5alpha-Pregnane-3,20-dione | cytosol | 1.3.1.30 | - | -
Estrone 3-sulfate sulfohydrolase | H2O + Estrone 3-sulfate -> Sulfate + H+ + Estrone | cytosol | 3.1.6.1 | - | -
5alpha-Dihydrodeoxycorticosterone:NADP+ 5-oxidoreductase | NADPH + H+ + DOC <-> NADP + Allopregnane-21-ol-3,20-dione | cytosol | 1.3.1.30 | - | -